Ubiquinone and other terpenoid-quinone biosynthesis - Xanthomonas hortorum pv. gardneri
KEGG pathway xga00130
Organism: Xanthomonas hortorum pv. gardneri (Prokaryotes > Bacteria > other Gammaproteobacteria > Xanthomonas)
The steps and any description are KEGG's general ones. This genome's genes are matched to them by orthology.
Class: Metabolism > Metabolism of cofactors and vitamins

Ubiquinone biosynthesis, prokaryotes, chorismate (+ polyprenyl-PP) => ubiquinol (module M00117, partly present):
1. Chorismate <=> 4-Hydroxybenzoate. 4-Hydroxybenzoate + Pyruvate <=> Chorismate (R01302, EC 4.1.3.40). Catalysed by chorismate lyase / 3-hydroxybenzoate synthase: BI317_02115.
2. 4-Hydroxybenzoate + all-trans-Polyprenyl diphosphate => 4-Hydroxy-3-polyprenylbenzoate. all-trans-Polyprenyl diphosphate + 4-Hydroxybenzoate <=> 4-Hydroxy-3-polyprenylbenzoate + Diphosphate (R05000, EC 2.5.1.39). Catalysed by 4-hydroxybenzoate polyprenyltransferase: BI317_21925.
3. 4-Hydroxy-3-polyprenylbenzoate => 2-Polyprenylphenol. Reaction R04985. No gene is listed for this step.
4. 2-Polyprenylphenol => 2-Polyprenyl-6-hydroxyphenol. Reaction R08768. No gene is listed for this step.
5. 2-Polyprenyl-6-hydroxyphenol => 2-Polyprenyl-6-methoxyphenol. 2-Polyprenyl-6-hydroxyphenol + S-Adenosyl-L-methionine <=> 2-Polyprenyl-6-methoxyphenol + S-Adenosyl-L-homocysteine (R08769, EC 2.1.1.222). Catalysed by 2-polyprenyl-6-hydroxyphenyl methylase / 3-demethylubiquinone-9 3-methyltransferase: BI317_11275.
6. 2-Polyprenyl-6-methoxyphenol => 2-Methoxy-6-all-trans-polyprenyl-1,4-benzoquinol. 2-Polyprenyl-6-methoxyphenol + Oxygen <=> 2-Methoxy-6-all-trans-polyprenyl-1,4-benzoquinol + H2O (R12658, EC 1.14.13.-). Catalysed by 2-octaprenyl-6-methoxyphenol hydroxylase: BI317_05180.
7. 2-Methoxy-6-all-trans-polyprenyl-1,4-benzoquinol => 5-Methoxy-2-methyl-3-(all-trans-polyprenyl)benzene-1,4-diol. S-Adenosyl-L-methionine + 2-Methoxy-6-all-trans-polyprenyl-1,4-benzoquinol <=> S-Adenosyl-L-homocysteine + 5-Methoxy-2-methyl-3-(all-trans-polyprenyl)benzene-1,4-diol (R09737, EC 2.1.1.201). Catalysed by demethylmenaquinone methyltransferase / 2-methoxy-6-polyprenyl-1,4-benzoquinol methylase: BI317_20265.
8. 5-Methoxy-2-methyl-3-(all-trans-polyprenyl)benzene-1,4-diol => 3-Demethylubiquinol. 5-Methoxy-2-methyl-3-(all-trans-polyprenyl)benzene-1,4-diol + Reduced acceptor + Oxygen <=> 3-Demethylubiquinol + Acceptor + H2O (R12067, EC 1.14.99.60). Catalysed by 3-demethoxyubiquinol 3-hydroxylase: BI317_05185; 3-demethoxyubiquinol 3-hydroxylase: BI317_21275.
9. 3-Demethylubiquinol => Ubiquinol. S-Adenosyl-L-methionine + 3-Demethylubiquinol <=> S-Adenosyl-L-homocysteine + Ubiquinol (R12657, EC 2.1.1.64). Catalysed by 2-polyprenyl-6-hydroxyphenyl methylase / 3-demethylubiquinone-9 3-methyltransferase: BI317_11275.

Further reactions:
- 1,4-Dihydroxy-2-naphthoyl-CoA => 1,4-Dihydroxy-2-naphthoate. 1,4-Dihydroxy-2-naphthoyl-CoA + H2O <=> 1,4-Dihydroxy-2-naphthoate + CoA (R07262, EC 3.1.2.28). Catalysed by 1,4-dihydroxy-2-naphthoyl-CoA hydrolase: BI317_23800.
- Demethylmenaquinol => Menaquinol. Demethylmenaquinol + S-Adenosyl-L-methionine <=> Menaquinol + S-Adenosyl-L-homocysteine (R09736, EC 2.1.1.163). Catalysed by demethylmenaquinone methyltransferase / 2-methoxy-6-polyprenyl-1,4-benzoquinol methylase: BI317_20265.
- Phylloquinone => Phylloquinol. Phylloquinone + NADH + H+ <=> Phylloquinol + NAD+ (R03816, EC 1.6.5.2). Catalysed by NAD(P)H dehydrogenase (quinone): BI317_00685; NAD(P)H dehydrogenase (quinone): BI317_05470, BI317_23125; NAD(P)H dehydrogenase (quinone): BI317_22275.
- Links 2-Polyprenyl-3-methyl-6-methoxy-1,4-benzoquinone and 2-Polyprenyl-3-methyl-5-hydroxy-6-methoxy-1,4-benzoquinone. 2-Polyprenyl-3-methyl-6-methoxy-1,4-benzoquinone + Reduced acceptor + Oxygen <=> 2-Polyprenyl-3-methyl-5-hydroxy-6-methoxy-1,4-benzoquinone + Acceptor + H2O (R08775, EC 1.14.13.-). Catalysed by 3-demethoxyubiquinol 3-hydroxylase: BI317_05185; 3-demethoxyubiquinol 3-hydroxylase: BI317_21275.
- Menaquinone => Menaquinol. Menaquinone + H+ + NADH <=> Menaquinol + NAD+ (R02964, EC 1.6.5.2). Catalysed by NAD(P)H dehydrogenase (quinone): BI317_00685; NAD(P)H dehydrogenase (quinone): BI317_05470, BI317_23125; NAD(P)H dehydrogenase (quinone): BI317_22275.
- 3-(4-Hydroxyphenyl)pyruvate => Homogentisate. 3-(4-Hydroxyphenyl)pyruvate + Oxygen <=> Homogentisate + CO2 (R02521, EC 1.13.11.27). Catalysed by 4-hydroxyphenylpyruvate dioxygenase: BI317_21690.
- 2-Polyprenyl-6-methoxyphenol + Oxygen <=> 2-Polyprenyl-6-methoxy-1,4-benzoquinone + H2O (R08773, EC 1.14.13.-). Catalysed by 2-octaprenyl-6-methoxyphenol hydroxylase: BI317_05180.
- 2-Polyprenyl-6-methoxy-1,4-benzoquinone + S-Adenosyl-L-methionine <=> 2-Polyprenyl-3-methyl-6-methoxy-1,4-benzoquinone + S-Adenosyl-L-homocysteine (R08774). Catalysed by demethylmenaquinone methyltransferase / 2-methoxy-6-polyprenyl-1,4-benzoquinol methylase: BI317_20265.
